A KEGG organism pathway
Organism: Riemerella anatipestifer ATCC 11845 = DSM 15868 (Prokaryotes > Bacteria > Bacteroidota > Riemerella)
Projected from a reference pathway through KEGG orthologs, so not all of it need apply to this organism.

## Interactions and regulation (reference wiring, genes placed by orthology)
Key: -> activation, -| inhibition, => induced expression, =| repressed expression, --- binding, -+- dissociation, ..> indirect effect, -/- lost interaction, ... state change.
Riean_1698 [MMAB] -> Cob(II)alamin (binding/association)

## Genes
Riean_1698: ATP/cobalamin adenosyltransferase [K00798; EC 2.5.1.17]
Riean_1780: homocysteine S-methyltransferase [K00548; EC 2.1.1.13]
Riean_1781: methionine synthase [K00548; EC 2.1.1.13]

This pathway is Cobalamin transport and metabolism - Riemerella anatipestifer ATCC 11845 = DSM 15868.
KEGG pathway ran04980
Class: Organismal Systems > Digestive system
